MapMan bin: Lipid metabolism > lipid droplet-associated activities > peroxygenase (CALEOSIN/CLO/PXG)
Species: Lolium perenne
Database: MapMan bin assignment (PLAZA 5.0)
Identifier: 5.9.3
Parent bin: Lipid metabolism > lipid droplet-associated activities

Genes assigned to this bin (12):
- V3.Lp_chr2_0G16172
- V3.Lp_chr2_0G17808
- V3.Lp_chr4_0G29602
- V3.Lp_chr4_0G3680
- V3.Lp_chr4_0G3684
- V3.Lp_chr4_0G3694
- V3.Lp_chr4_0G3696
- V3.Lp_chr4_0G3700
- V3.Lp_chr4_0G3702
- V3.Lp_chr4_0G3714
- V3.Lp_chr7_0.1G2646
- V3.Lp_chr7_0.1G2648
